One subsystem of ecYeastGEM_batch (ecModels, model), a genome-scale metabolic model of Saccharomyces cerevisiae S288C: 84 reactions and 47 genes.

1. (S)-lactate:ferricytochrome-c 2-oxidoreductase (arm)
   (S)-lactate [cytoplasm] + 2 ferricytochrome c [mitochondrion] => pmet_r_0004 [cytoplasm]
   Genes: (CYC7 [YEL039C] and CYB2 [YML054C]) or (CYC1 [YJR048W] and CYB2 [YML054C])

2. (S)-lactate:ferricytochrome-c 2-oxidoreductase (No1)
   7.4671e-07 prot_P00045 [cytoplasm] + pmet_r_0004 [cytoplasm] + 7.4671e-07 prot_P00175 [cytoplasm] => 2 ferrocytochrome c [mitochondrion] + pyruvate [cytoplasm]
   Genes: CYC7 [YEL039C] and CYB2 [YML054C]

3. pyruvate carboxylase (arm)
   ATP + bicarbonate + pyruvate => pmet_r_0958  (cytoplasm)
   Genes: PYC2 [YBR218C] or PYC1 [YGL062W]

4. pyruvate carboxylase (No1)
   pmet_r_0958 + 4.6296e-06 prot_P32327 => ADP + H+ + oxaloacetate + phosphate  (cytoplasm)
   Genes: PYC2 [YBR218C]

5. phosphoenolpyruvate carboxykinase (No1)
   ATP + oxaloacetate + 4.4803e-06 prot_P10963 => ADP + CO2 + phosphoenolpyruvate  (cytoplasm)
   Genes: PCK1 [YKR097W]

6. pyruvate kinase (arm)
   ADP + H+ + phosphoenolpyruvate => pmet_r_0962  (cytoplasm)
   Genes: CDC19 [YAL038W] or PYK2 [YOR347C]

7. pyruvate kinase (No1)
   pmet_r_0962 + 1.1973e-06 prot_P00549 => ATP + pyruvate  (cytoplasm)
   Genes: CDC19 [YAL038W]

8. pyruvate kinase (No2)
   pmet_r_0962 + 1.1973e-06 prot_P52489 => ATP + pyruvate  (cytoplasm)
   Genes: PYK2 [YOR347C]

9. malate dehydrogenase, cytoplasmic (reversible) (No1)
   H+ + NADH + oxaloacetate + 3.2413e-08 prot_P22133 => (S)-malate + NAD  (cytoplasm)
   Genes: MDH2 [YOL126C]

10. malate dehydrogenase, cytoplasmic (No1)
   (S)-malate + NAD + 1.5432e-05 prot_P22133 => H+ + NADH + oxaloacetate  (cytoplasm)
   Genes: MDH2 [YOL126C]

11. fumarase, cytoplasmic (reversible) (No1)
   (S)-malate + 2.6838e-07 prot_P08417 => fumarate + H2O  (cytoplasm)
   Genes: FUM1 [YPL262W]

12. fumarase, cytoplasmic (No1)
   fumarate + H2O + 2.6838e-07 prot_P08417 => (S)-malate  (cytoplasm)
   Genes: FUM1 [YPL262W]

13. pyruvate carboxylase (No2)
   pmet_r_0958 + 4.6296e-06 prot_P11154 => ADP + H+ + oxaloacetate + phosphate  (cytoplasm)
   Genes: PYC1 [YGL062W]

14. (S)-lactate:ferricytochrome-c 2-oxidoreductase (No2)
   7.4671e-07 prot_P00044 [cytoplasm] + pmet_r_0004 [cytoplasm] + 7.4671e-07 prot_P00175 [cytoplasm] => 2 ferrocytochrome c [mitochondrion] + pyruvate [cytoplasm]
   Genes: CYC1 [YJR048W] and CYB2 [YML054C]

15. acetyl-CoA synthetase nuclear (No1)
   acetate [nucleus] + ATP [nucleus] + CoA [nucleus] + 4.4516e-06 prot_P52910 [cytoplasm] => acetyl-CoA [nucleus] + AMP [nucleus] + diphosphate [nucleus]
   Genes: ACS2 [YLR153C]

16. homocitrate synthase (No1)
   2-oxoglutarate [nucleus] + acetyl-CoA [nucleus] + H2O [nucleus] + 0.00045021 prot_P48570 [cytoplasm] => CoA [nucleus] + H+ [nucleus] + homocitrate [nucleus]
   Genes: LYS20 [YDL182W]

17. aldehyde dehydrogenase (acetylaldehyde, NAD) (No1)
   acetaldehyde [mitochondrion] + H2O [mitochondrion] + NAD [mitochondrion] + 7.7375e-06 prot_P46367 [cytoplasm] => acetate [mitochondrion] + 2 H+ [mitochondrion] + NADH [mitochondrion]
   Genes: ALD4 [YOR374W]

18. acetyl-CoA synthetase (No1)
   acetate [mitochondrion] + ATP [mitochondrion] + CoA [mitochondrion] + 4.4516e-06 prot_Q01574 [cytoplasm] => acetyl-CoA [mitochondrion] + AMP [mitochondrion] + diphosphate [mitochondrion]
   Genes: ACS1 [YAL054C]

19. 2-isopropylmalate synthase (No1)
   3-methyl-2-oxobutanoate [mitochondrion] + acetyl-CoA [mitochondrion] + H2O [mitochondrion] + 2.0143e-05 prot_P06208 [cytoplasm] => 2-isopropylmalate [mitochondrion] + CoA [mitochondrion] + H+ [mitochondrion]
   Genes: LEU4 [YNL104C]

20. acetyl-CoA C-acetyltransferase (No1)
   2 acetyl-CoA [mitochondrion] + 3.0864e-07 prot_P41338 [cytoplasm] => acetoacetyl-CoA [mitochondrion] + CoA [mitochondrion]
   Genes: ERG10 [YPL028W]

21. acetyl-CoA C-acetyltransferase (reversible) (No1)
   acetoacetyl-CoA [mitochondrion] + CoA [mitochondrion] + 5.5556e-11 prot_P41338 [cytoplasm] => 2 acetyl-CoA [mitochondrion]
   Genes: ERG10 [YPL028W]

22. acetyl-Coa carboxylase (No1)
   acetyl-CoA [mitochondrion] + ATP [mitochondrion] + bicarbonate [mitochondrion] + 2.354e-05 prot_P32874 [cytoplasm] => ADP [mitochondrion] + H+ [mitochondrion] + malonyl-CoA [mitochondrion] + phosphate [mitochondrion]
   Genes: HFA1 [YMR207C]

23. acetyl-CoA hydrolase (No1)
   acetyl-CoA [mitochondrion] + H2O [mitochondrion] + 3.8261e-05 prot_P32316 [cytoplasm] => acetate [mitochondrion] + CoA [mitochondrion] + H+ [mitochondrion]
   Genes: ACH1 [YBL015W]

24. succinyl-CoA:acetate CoA transferase (No1)
   acetate [mitochondrion] + succinyl-CoA [mitochondrion] + 3.8261e-05 prot_P32316 [cytoplasm] => acetyl-CoA [mitochondrion] + succinate [mitochondrion]
   Genes: ACH1 [YBL015W]

25. homocitrate synthase (No1)
   2-oxoglutarate [mitochondrion] + acetyl-CoA [mitochondrion] + H2O [mitochondrion] + 0.00045021 prot_Q12122 [cytoplasm] => CoA [mitochondrion] + H+ [mitochondrion] + homocitrate [mitochondrion]
   Genes: LYS21 [YDL131W]

26. succinyl-CoA:acetate CoA transferase (reversible) (No1)
   acetyl-CoA [mitochondrion] + succinate [mitochondrion] + 3.8261e-05 prot_P32316 [cytoplasm] => acetate [mitochondrion] + succinyl-CoA [mitochondrion]
   Genes: ACH1 [YBL015W]

27. aldehyde dehydrogenase (acetylaldehyde, NADP) (arm)
   acetaldehyde + H2O + NADP(+) => pmet_r_0175  (mitochondrion)
   Genes: ALD5 [YER073W] or ALD4 [YOR374W]

28. aldehyde dehydrogenase (acetylaldehyde, NADP) (No1)
   pmet_r_0175 [mitochondrion] + 7.7375e-06 prot_P40047 [cytoplasm] => acetate [mitochondrion] + 2 H+ [mitochondrion] + NADPH [mitochondrion]
   Genes: ALD5 [YER073W]

29. aldehyde dehydrogenase (acetylaldehyde, NADP) (No2)
   7.7375e-06 prot_P46367 [cytoplasm] + pmet_r_0175 [mitochondrion] => acetate [mitochondrion] + 2 H+ [mitochondrion] + NADPH [mitochondrion]
   Genes: ALD4 [YOR374W]

30. aldehyde dehydrogenase (indole-3-acetaldehyde, NAD) (No1)
   H2O [mitochondrion] + indol-3-ylacetaldehyde [mitochondrion] + NAD [mitochondrion] + 3.9085e-06 prot_P46367 [cytoplasm] => 2 H+ [mitochondrion] + indole-3-acetate [mitochondrion] + NADH [mitochondrion]
   Genes: ALD4 [YOR374W]

31. aldehyde dehydrogenase (indole-3-acetaldehyde, NADP) (arm)
   H2O + indol-3-ylacetaldehyde + NADP(+) => pmet_r_0178  (mitochondrion)
   Genes: ALD5 [YER073W] or ALD4 [YOR374W]

32. aldehyde dehydrogenase (indole-3-acetaldehyde, NADP) (No1)
   3.9085e-06 prot_P40047 [cytoplasm] + pmet_r_0178 [mitochondrion] => 2 H+ [mitochondrion] + indole-3-acetate [mitochondrion] + NADPH [mitochondrion]
   Genes: ALD5 [YER073W]

33. aldehyde dehydrogenase (indole-3-acetaldehyde, NADP) (No2)
   3.9085e-06 prot_P46367 [cytoplasm] + pmet_r_0178 [mitochondrion] => 2 H+ [mitochondrion] + indole-3-acetate [mitochondrion] + NADPH [mitochondrion]
   Genes: ALD4 [YOR374W]

34. Aminobutyraldehyde dehydrogenase (No1)
   4-aminobutanal [mitochondrion] + H2O [mitochondrion] + NAD [mitochondrion] + 3.9085e-06 prot_P46367 [cytoplasm] => gamma-aminobutyrate [mitochondrion] + 2 H+ [mitochondrion] + NADH [mitochondrion]
   Genes: ALD4 [YOR374W]

35. glycine cleavage system (No1)
   L-glycine [mitochondrion] + NAD [mitochondrion] + THF [mitochondrion] + 1.6898e-07 prot_P09624 [cytoplasm] + 1.6898e-07 prot_P39726 [cytoplasm] + 1.6898e-07 prot_P48015 [cytoplasm] + 1.6898e-07 prot_P49095 [cytoplasm] => 5,10-methylenetetrahydrofolate [mitochondrion] + ammonium [mitochondrion] + CO2 [mitochondrion] + NADH [mitochondrion]
   Genes: GCV3 [YAL044C] and GCV1 [YDR019C] and LPD1 [YFL018C] and GCV2 [YMR189W]

36. hydroxyacylglutathione hydrolase (No1)
   (R)-S-lactoylglutathione [mitochondrion] + H2O [mitochondrion] + 2.8374e-07 prot_Q12320 [cytoplasm] => (R)-lactate [mitochondrion] + glutathione [mitochondrion] + H+ [mitochondrion]
   Genes: GLO4 [YOR040W]

37. (R)-lactate:ferricytochrome-c 2-oxidoreductase (arm)
   (R)-lactate + 2 ferricytochrome c => pmet_r_0002  (mitochondrion)
   Genes: (DLD2 [YDL178W] and CYC7 [YEL039C]) or (DLD2 [YDL178W] and CYC1 [YJR048W])

38. (R)-lactate:ferricytochrome-c 2-oxidoreductase (No1)
   1.8519e-07 prot_P00045 [cytoplasm] + pmet_r_0002 [mitochondrion] + 1.8519e-07 prot_P46681 [cytoplasm] => 2 ferrocytochrome c [mitochondrion] + pyruvate [mitochondrion]
   Genes: DLD2 [YDL178W] and CYC7 [YEL039C]

39. pyruvate dehydrogenase (No1)
   CoA [mitochondrion] + NAD [mitochondrion] + pyruvate [mitochondrion] + 3.9739e-06 prot_P09624 [cytoplasm] + 3.9739e-06 prot_P12695 [cytoplasm] + 3.9739e-06 prot_P16387 [cytoplasm] + 3.9739e-06 prot_P16451 [cytoplasm] + 3.9739e-06 prot_P32473 [cytoplasm] => acetyl-CoA [mitochondrion] + CO2 [mitochondrion] + NADH [mitochondrion]
   Genes: PDB1 [YBR221C] and PDA1 [YER178W] and LPD1 [YFL018C] and PDX1 [YGR193C] and LAT1 [YNL071W]

40. (R)-lactate:ferricytochrome-c 2-oxidoreductase (No2)
   1.8519e-07 prot_P00044 [cytoplasm] + pmet_r_0002 [mitochondrion] + 1.8519e-07 prot_P46681 [cytoplasm] => 2 ferrocytochrome c [mitochondrion] + pyruvate [mitochondrion]
   Genes: DLD2 [YDL178W] and CYC1 [YJR048W]

41. L-lactaldehyde:NADP+ 1-oxidoreductase (arm)
   H+ + methylglyoxal + NADPH => pmet_r_0688  (cytoplasm)
   Genes: GRE3 [YHR104W] or GRE2 [YOL151W]

42. L-lactaldehyde:NADP+ 1-oxidoreductase (No1)
   1.0443e-06 prot_P38715 + pmet_r_0688 => (S)-lactaldehyde + NADP(+)  (cytoplasm)
   Genes: GRE3 [YHR104W]

43. aldehyde dehydrogenase (acetaldehyde, NADP) (No1)
   acetaldehyde + H2O + NADP(+) + 1.2626e-05 prot_P54115 => acetate + 2 H+ + NADPH  (cytoplasm)
   Genes: ALD6 [YPL061W]

44. acetyl-CoA synthetase (arm)
   acetate + ATP + CoA => pmet_r_0112  (cytoplasm)
   Genes: ACS1 [YAL054C] or ACS2 [YLR153C]

45. acetyl-CoA synthetase (No1)
   pmet_r_0112 + 4.4516e-06 prot_Q01574 => acetyl-CoA + AMP + diphosphate  (cytoplasm)
   Genes: ACS1 [YAL054C]

46. 2-isopropylmalate synthase (arm)
   3-methyl-2-oxobutanoate + acetyl-CoA + H2O => pmet_r_0024  (cytoplasm)
   Genes: LEU4 [YNL104C] or LEU9 [YOR108W]

47. 2-isopropylmalate synthase (No1)
   pmet_r_0024 + 2.0143e-05 prot_P06208 => 2-isopropylmalate + CoA + H+  (cytoplasm)
   Genes: LEU4 [YNL104C]

48. 2-isopropylmalate synthase (No2)
   pmet_r_0024 + 2.0143e-05 prot_Q12166 => 2-isopropylmalate + CoA + H+  (cytoplasm)
   Genes: LEU9 [YOR108W]

49. acetyl-CoA C-acetyltransferase (No1)
   2 acetyl-CoA + 3.0864e-07 prot_P41338 => acetoacetyl-CoA + CoA  (cytoplasm)
   Genes: ERG10 [YPL028W]

50. acetyl-CoA C-acetyltransferase (reversible) (No1)
   acetoacetyl-CoA + CoA + 5.5556e-11 prot_P41338 => 2 acetyl-CoA  (cytoplasm)
   Genes: ERG10 [YPL028W]

51. acetyl-CoA carboxylase, reaction (No1)
   acetyl-CoA + ATP + bicarbonate + 6.17284e-10 prot_P48445 + 8.5022e-06 prot_Q00955 => ADP + H+ + malonyl-CoA + phosphate  (cytoplasm)
   Genes: BPL1 [YDL141W] and ACC1 [YNR016C]

52. malate synthase (arm)
   acetyl-CoA + glyoxylate + H2O => pmet_r_0716  (cytoplasm)
   Genes: DAL7 [YIR031C] or MLS1 [YNL117W]

53. malate synthase (No1)
   pmet_r_0716 + 1.4468e-05 prot_P21826 => (S)-malate + CoA + H+  (cytoplasm)
   Genes: DAL7 [YIR031C]

54. malate synthase (No2)
   pmet_r_0716 + 1.4468e-05 prot_P30952 => (S)-malate + CoA + H+  (cytoplasm)
   Genes: MLS1 [YNL117W]

55. acetyl-CoA synthetase (No2)
   pmet_r_0112 + 4.4516e-06 prot_P52910 => acetyl-CoA + AMP + diphosphate  (cytoplasm)
   Genes: ACS2 [YLR153C]

56. aldehyde dehydrogenase (indole-3-acetaldehyde, NADP) (No1)
   H2O + indol-3-ylacetaldehyde + NADP(+) + 1.2626e-05 prot_P54115 => 2 H+ + indole-3-acetate + NADPH  (cytoplasm)
   Genes: ALD6 [YPL061W]

57. L-lactaldehyde:NADP+ 1-oxidoreductase (No2)
   pmet_r_0688 + 7.5689e-05 prot_Q12068 => (S)-lactaldehyde + NADP(+)  (cytoplasm)
   Genes: GRE2 [YOL151W]

58. malate synthase (No1)
   acetyl-CoA [peroxisome] + glyoxylate [peroxisome] + H2O [peroxisome] + 1.4468e-05 prot_P30952 [cytoplasm] => (S)-malate [peroxisome] + CoA [peroxisome] + H+ [peroxisome]
   Genes: MLS1 [YNL117W]

59. malate dehydrogenase, peroxisomal (No1)
   (S)-malate [peroxisome] + NAD [peroxisome] + 1.5432e-05 prot_P32419 [cytoplasm] => H+ [peroxisome] + NADH [peroxisome] + oxaloacetate [peroxisome]
   Genes: MDH3 [YDL078C]

60. malate dehydrogenase, peroxisomal (reversible) (No1)
   H+ [peroxisome] + NADH [peroxisome] + oxaloacetate [peroxisome] + 3.2413e-08 prot_P32419 [cytoplasm] => (S)-malate [peroxisome] + NAD [peroxisome]
   Genes: MDH3 [YDL078C]

61. tetrahydrofolate aminomethyltransferase (No1)
   5,10-methenyl-THF [mitochondrion] + H2O [mitochondrion] + 1.6898e-07 prot_P09624 [cytoplasm] + 1.6898e-07 prot_P39726 [cytoplasm] + 1.6898e-07 prot_P48015 [cytoplasm] + 1.6898e-07 prot_P49095 [cytoplasm] => 5-formyltetrahydrofolic acid [mitochondrion] + H+ [mitochondrion]
   Genes: GCV3 [YAL044C] and GCV1 [YDR019C] and LPD1 [YFL018C] and GCV2 [YMR189W]

62. (R)-lactate:ferricytochrome-c 2-oxidoreductase (arm)
   (R)-lactate [cytoplasm] + 2 ferricytochrome c [mitochondrion] => pmet_r_0001 [cytoplasm]
   Genes: (DLD1 [YDL174C] and CYC7 [YEL039C]) or (DLD1 [YDL174C] and CYC1 [YJR048W]) or (CYC7 [YEL039C] and DLD3 [YEL071W]) or (DLD3 [YEL071W] and CYC1 [YJR048W])

63. (R)-lactate:ferricytochrome-c 2-oxidoreductase (No1)
   pmet_r_0001 [cytoplasm] + 1.8519e-07 prot_P00045 [cytoplasm] + 1.8519e-07 prot_P32891 [cytoplasm] => 2 ferrocytochrome c [mitochondrion] + pyruvate [cytoplasm]
   Genes: DLD1 [YDL174C] and CYC7 [YEL039C]

64. (R)-lactate:ferricytochrome-c 2-oxidoreductase (No2)
   pmet_r_0001 [cytoplasm] + 1.8519e-07 prot_P32891 [cytoplasm] + 1.8519e-07 prot_P00044 [cytoplasm] => 2 ferrocytochrome c [mitochondrion] + pyruvate [cytoplasm]
   Genes: DLD1 [YDL174C] and CYC1 [YJR048W]

65. (R)-lactate:ferricytochrome-c 2-oxidoreductase (No3)
   pmet_r_0001 [cytoplasm] + 1.8519e-07 prot_P00045 [cytoplasm] + 1.8519e-07 prot_P39976 [cytoplasm] => 2 ferrocytochrome c [mitochondrion] + pyruvate [cytoplasm]
   Genes: CYC7 [YEL039C] and DLD3 [YEL071W]

66. (R)-lactate:ferricytochrome-c 2-oxidoreductase (No4)
   pmet_r_0001 [cytoplasm] + 1.8519e-07 prot_P00044 [cytoplasm] + 1.8519e-07 prot_P39976 [cytoplasm] => 2 ferrocytochrome c [mitochondrion] + pyruvate [cytoplasm]
   Genes: DLD3 [YEL071W] and CYC1 [YJR048W]

67. fumarase (No1)
   fumarate [mitochondrion] + H2O [mitochondrion] + 2.6838e-07 prot_P08417 [cytoplasm] => (S)-malate [mitochondrion]
   Genes: FUM1 [YPL262W]

68. malate dehydrogenase (No1)
   (S)-malate [mitochondrion] + NAD [mitochondrion] + 1.4589e-06 prot_P17505 [cytoplasm] => H+ [mitochondrion] + NADH [mitochondrion] + oxaloacetate [mitochondrion]
   Genes: MDH1 [YKL085W]

69. malate dehydrogenase (reversible) (No1)
   H+ [mitochondrion] + NADH [mitochondrion] + oxaloacetate [mitochondrion] + 1.4589e-06 prot_P17505 [cytoplasm] => (S)-malate [mitochondrion] + NAD [mitochondrion]
   Genes: MDH1 [YKL085W]

70. malic enzyme (NAD) (No1)
   (S)-malate [mitochondrion] + NAD [mitochondrion] + 2.073e-06 prot_P36013 [cytoplasm] => CO2 [mitochondrion] + NADH [mitochondrion] + pyruvate [mitochondrion]
   Genes: MAE1 [YKL029C]

71. malic enzyme (NADP) (No1)
   (S)-malate [mitochondrion] + NADP(+) [mitochondrion] + 2.073e-06 prot_P36013 [cytoplasm] => CO2 [mitochondrion] + NADPH [mitochondrion] + pyruvate [mitochondrion]
   Genes: MAE1 [YKL029C]

72. fumarase (reversible) (No1)
   (S)-malate [mitochondrion] + 2.6838e-07 prot_P08417 [cytoplasm] => fumarate [mitochondrion] + H2O [mitochondrion]
   Genes: FUM1 [YPL262W]

73. glycine-cleavage complex (lipoamide) (No1)
   H+ [mitochondrion] + L-glycine [mitochondrion] + lipoamide [mitochondrion] + 4.2801e-07 prot_P09624 [cytoplasm] + 4.2801e-07 prot_P39726 [cytoplasm] + 4.2801e-07 prot_P48015 [cytoplasm] + 4.2801e-07 prot_P49095 [cytoplasm] => CO2 [mitochondrion] + S(8)-aminomethyldihydrolipoamide [mitochondrion]
   Genes: GCV3 [YAL044C] and GCV1 [YDR019C] and LPD1 [YFL018C] and GCV2 [YMR189W]

74. glycine-cleavage system (lipoamide) (No1)
   S(8)-aminomethyldihydrolipoamide [mitochondrion] + THF [mitochondrion] + 1.6898e-07 prot_P09624 [cytoplasm] + 1.6898e-07 prot_P39726 [cytoplasm] + 1.6898e-07 prot_P48015 [cytoplasm] + 1.6898e-07 prot_P49095 [cytoplasm] => 5,10-methylenetetrahydrofolate [mitochondrion] + ammonium [mitochondrion] + dihydrolipoamide [mitochondrion]
   Genes: GCV3 [YAL044C] and GCV1 [YDR019C] and LPD1 [YFL018C] and GCV2 [YMR189W]

75. glycine-cleavage complex (lipoamide) (arm)
   dihydrolipoamide + NAD => pmet_r_0505  (mitochondrion)
   Genes: (GCV3 [YAL044C] and GCV1 [YDR019C] and LPD1 [YFL018C] and GCV2 [YMR189W]) or (KGD2 [YDR148C] and LPD1 [YFL018C] and KGD1 [YIL125W])

76. glycine-cleavage complex (lipoamide) (No1)
   3.0899e-07 prot_P09624 [cytoplasm] + 3.0899e-07 prot_P39726 [cytoplasm] + 3.0899e-07 prot_P48015 [cytoplasm] + 3.0899e-07 prot_P49095 [cytoplasm] + pmet_r_0505 [mitochondrion] => H+ [mitochondrion] + lipoamide [mitochondrion] + NADH [mitochondrion]
   Genes: GCV3 [YAL044C] and GCV1 [YDR019C] and LPD1 [YFL018C] and GCV2 [YMR189W]

77. oxoglutarate dehydrogenase (lipoamide) (No1)
   2-oxoglutarate [mitochondrion] + H+ [mitochondrion] + lipoamide [mitochondrion] + 9.992e-06 prot_P09624 [cytoplasm] + 9.992e-06 prot_P19262 [cytoplasm] + 9.992e-06 prot_P20967 [cytoplasm] => CO2 [mitochondrion] + S(8)-succinyldihydrolipoamide [mitochondrion]
   Genes: KGD2 [YDR148C] and LPD1 [YFL018C] and KGD1 [YIL125W]

78. oxoglutarate dehydrogenase (dihydrolipoamide S-succinyltransferase) (No1)
   CoA [mitochondrion] + S(8)-succinyldihydrolipoamide [mitochondrion] + 9.992e-06 prot_P09624 [cytoplasm] + 9.992e-06 prot_P19262 [cytoplasm] + 9.992e-06 prot_P20967 [cytoplasm] => dihydrolipoamide [mitochondrion] + succinyl-CoA [mitochondrion]
   Genes: KGD2 [YDR148C] and LPD1 [YFL018C] and KGD1 [YIL125W]

79. glycine-cleavage complex (lipoamide) (No2)
   9.992e-06 prot_P09624 [cytoplasm] + pmet_r_0505 [mitochondrion] + 9.992e-06 prot_P19262 [cytoplasm] + 9.992e-06 prot_P20967 [cytoplasm] => H+ [mitochondrion] + lipoamide [mitochondrion] + NADH [mitochondrion]
   Genes: KGD2 [YDR148C] and LPD1 [YFL018C] and KGD1 [YIL125W]

80. glycine-cleavage complex (lipoylprotein) (No1)
   L-glycine [mitochondrion] + lipoylprotein [mitochondrion] + 1.6898e-07 prot_P09624 [cytoplasm] + 1.6898e-07 prot_P39726 [cytoplasm] + 1.6898e-07 prot_P48015 [cytoplasm] + 1.6898e-07 prot_P49095 [cytoplasm] => CO2 [mitochondrion] + S(8)-aminomethyldihydrolipoylprotein [mitochondrion]
   Genes: GCV3 [YAL044C] and GCV1 [YDR019C] and LPD1 [YFL018C] and GCV2 [YMR189W]

81. glycine-cleavage complex (lipoylprotein) (No1)
   H+ [mitochondrion] + S(8)-aminomethyldihydrolipoylprotein [mitochondrion] + THF [mitochondrion] + 1.6898e-07 prot_P09624 [cytoplasm] + 1.6898e-07 prot_P39726 [cytoplasm] + 1.6898e-07 prot_P48015 [cytoplasm] + 1.6898e-07 prot_P49095 [cytoplasm] => 5,10-methylenetetrahydrofolate [mitochondrion] + ammonium [mitochondrion] + dihydrolipoylprotein [mitochondrion]
   Genes: GCV3 [YAL044C] and GCV1 [YDR019C] and LPD1 [YFL018C] and GCV2 [YMR189W]

82. glycine-cleavage complex (lipoylprotein) (No1)
   dihydrolipoylprotein [mitochondrion] + NAD [mitochondrion] + 1.6898e-07 prot_P09624 [cytoplasm] + 1.6898e-07 prot_P39726 [cytoplasm] + 1.6898e-07 prot_P48015 [cytoplasm] + 1.6898e-07 prot_P49095 [cytoplasm] => H+ [mitochondrion] + lipoylprotein [mitochondrion] + NADH [mitochondrion]
   Genes: GCV3 [YAL044C] and GCV1 [YDR019C] and LPD1 [YFL018C] and GCV2 [YMR189W]

83. hydroxyacylglutathione hydrolase (No1)
   (R)-S-lactoylglutathione + H2O + 2.8374e-07 prot_Q05584 => (R)-lactate + glutathione + H+  (cytoplasm)
   Genes: GLO2 [YDR272W]

84. lactoylglutathione lyase (No1)
   glutathione + methylglyoxal + 1.5263e-07 prot_P50107 => (R)-S-lactoylglutathione  (cytoplasm)
   Genes: GLO1 [YML004C]

Genes: DLD1, CYC7, CYC1, DLD3, DLD2, CYB2, LEU4, LEU9, ERG10, HFA1, BPL1, ACC1, ACH1, ACS1, ACS2, ALD6, ALD4, ALD5, FUM1, GCV3, GCV1, LPD1, GCV2, KGD2, KGD1, LYS20, GLO2, GLO4, GRE3, GRE2, GLO1, MDH1, MDH2, MDH3, DAL7, MLS1, MAE1, PCK1, PYC2, PYC1, PDB1, PDA1, PDX1, LAT1, CDC19, PYK2, LYS21

Subsystem: Pyruvate metabolism